1,4-dihydroxy-2-naphthoate biosynthesis in Anabaena cylindrica PCC 7122

Class: Quinol/quinone metabolism. Proteins placed by automatic annotation (unreviewed entries).

Sub-pathway: 1,4-dihydroxy-2-naphthoate from chorismate
Step 2 of 7: 2-succinyl-5-enolpyruvyl-6-hydroxy-3-cyclohexene-1-carboxylic-acid synthase (EC 2.2.1.9). Genes: menD (Anacy_3526, K9ZI63)
  isochorismate + 2-oxoglutarate + H(+) = 5-enolpyruvoyl-6-hydroxy-2-succinyl-cyclohex-3-ene-1-carboxylate + CO2 [RHEA:25593]
Step 3 of 7: 2-succinyl-6-hydroxy-2,4-cyclohexadiene-1-carboxylate synthase (EC 4.2.99.20). Genes: menH (Anacy_0915, K9ZBD0)
  5-enolpyruvoyl-6-hydroxy-2-succinyl-cyclohex-3-ene-1-carboxylate = (1R,6R)-6-hydroxy-2-succinyl-cyclohexa-2,4-diene-1-carboxylate + pyruvate [RHEA:25597]
Step 4 of 7: o-succinylbenzoate synthase (EC 4.2.1.113). Genes: menC (Anacy_4418, K9ZMM0)
  (1R,6R)-6-hydroxy-2-succinyl-cyclohexa-2,4-diene-1-carboxylate = 2-succinylbenzoate + H2O [RHEA:10196]
Step 6 of 7: 1,4-dihydroxy-2-naphthoyl-CoA synthase (EC 4.1.3.36). Genes: menB (Anacy_1545, K9ZCZ2)
  2-succinylbenzoyl-CoA + H(+) = 1,4-dihydroxy-2-naphthoyl-CoA + H2O [RHEA:26562]
Step 7 of 7: 1,4-dihydroxy-2-naphthoyl-CoA hydrolase (EC 3.1.2.28). Genes: Anacy_4420 (K9ZLW2)
  1,4-dihydroxy-2-naphthoyl-CoA + H2O = 1,4-dihydroxy-2-naphthoate + CoA + H(+) [RHEA:26309]
